L-homocysteine biosynthesis in Aspergillus coremiiformis

Class: Amino-acid biosynthesis. Proteins placed by automatic annotation (unreviewed entries).

Sub-pathway: L-homocysteine from S-adenosyl-L-homocysteine
Step 1 of 1: adenosylhomocysteinase (EC 3.13.2.1). Genes: BDV28DRAFT_133419 (A0A5N6Z7W1)
  S-adenosyl-L-homocysteine + H2O = L-homocysteine + adenosine [RHEA:21708]
